Organism: Limnohabitans curvus. Proteins placed by automatic annotation (unreviewed entries).

Sub-pathway: S-adenosyl-L-methionine from L-methionine
Step 1 of 1: methionine adenosyltransferase (EC 2.5.1.6). Genes: metK (B9Z44_05285, A0A315ET30)
  L-methionine + ATP + H2O = S-adenosyl-L-methionine + phosphate + diphosphate [RHEA:21080]

Pathway: S-adenosyl-L-methionine biosynthesis (amino-acid biosynthesis) in Limnohabitans curvus.
